A KEGG organism pathway
Organism: Staphylococcus lloydii (Prokaryotes > Bacteria > Bacilli > Staphylococcus)
Derived from the reference map by orthology, which does not show that the pathway is active here.

Reactions
* L-Tyrosine <=> 3-(4-Hydroxyphenyl)pyruvate. L-Tyrosine + 2-Oxoglutarate <=> 3-(4-Hydroxyphenyl)pyruvate + L-Glutamate (R00734, EC 2.6.1.9). Catalysed by histidinol-phosphate aminotransferase: ISP08_02580, hisC (ISP08_10140).
* Prephenate => 3-(4-Hydroxyphenyl)pyruvate. Prephenate + NAD+ <=> 3-(4-Hydroxyphenyl)pyruvate + CO2 + NADH + H+ (R01728, EC 1.3.1.12). Catalysed by prephenate dehydrogenase: ISP08_07300.

Name of this pathway: Novobiocin biosynthesis - Staphylococcus lloydii
KEGG pathway sllo00401
Class: Metabolism > Biosynthesis of other secondary metabolites
